Butanoate metabolism - Mycobacterium tuberculosis H37Rv
KEGG pathway mtu00650
Organism: Mycobacterium tuberculosis H37Rv (Prokaryotes > Bacteria > Actinomycetota > Mycobacterium)
Genes are placed on KEGG's reference pathway by orthology. The organism may not use every step.
Class: Metabolism > Carbohydrate metabolism

## GABA (gamma-Aminobutyrate) shunt (module M00027, complete in this genome)
Step 1: L-Glutamate => 4-Aminobutanoate. L-Glutamate <=> 4-Aminobutanoate + CO2 (R00261, EC 4.1.1.15). Catalysed by glutamate decarboxylase: gadB (Rv3432c).
Step 2: 4-Aminobutanoate <=> Succinate semialdehyde. 4-Aminobutanoate + 2-Oxoglutarate <=> Succinate semialdehyde + L-Glutamate (R01648, EC 2.6.1.19). Catalysed by 4-aminobutyrate aminotransferase / (S)-3-amino-2-methylpropionate transaminase / 5-aminovalerate transaminase: gabT (Rv2589).
Step 3: Succinate semialdehyde => Succinate. Succinate semialdehyde + NAD+ + H2O <=> Succinate + NADH + H+ (R00713, EC 1.2.1.16). Catalysed by succinate-semialdehyde dehydrogenase / glutarate-semialdehyde dehydrogenase: gabD1 (Rv0234c), gabD2 (Rv1731). Alternatively: Succinate semialdehyde + NADP+ + H2O <=> Succinate + NADPH + H+ (R00714, EC 1.2.1.16, 1.2.1.79). Catalysed by succinate-semialdehyde dehydrogenase / glutarate-semialdehyde dehydrogenase: gabD1, gabD2.

## Further reactions
  Acetyl-CoA <=> Acetoacetyl-CoA. 2 Acetyl-CoA <=> CoA + Acetoacetyl-CoA (R00238, EC 2.3.1.16, 2.3.1.9). Catalysed by acetyl-CoA C-acetyltransferase: fadA2 (Rv0243), Rv0859, Rv0914c, fadA3 (Rv1074c), fadA4 (Rv1323), Rv1867, ltp3 (Rv3523), fadA5 (Rv3546), fadA6 (Rv3556c).
  Acetoacetate <=> Acetoacetyl-CoA. Succinyl-CoA + Acetoacetate <=> Succinate + Acetoacetyl-CoA (R00410, EC 2.8.3.5). Catalysed by 3-oxoacid CoA-transferase subunit A: scoA (Rv2504c); 3-oxoacid CoA-transferase subunit B: scoB (Rv2503c).
  Succinate <=> Fumarate. Quinone + Succinate <=> Hydroquinone + Fumarate (R02164, EC 1.3.5.1). Catalysed by succinate dehydrogenase flavoprotein subunit: Rv0248c, sdhA (Rv3318); succinate dehydrogenase iron-sulfur subunit: Rv0247c, sdhB (Rv3319); succinate dehydrogenase cytochrome b subunit: sdhC (Rv3316); succinate dehydrogenase membrane anchor subunit: sdhD (Rv3317); succinate dehydrogenase flavoprotein subunit: frdA (Rv1552); succinate dehydrogenase iron-sulfur subunit: frdB (Rv1553); succinate dehydrogenase subunit C: frdC (Rv1554); succinate dehydrogenase subunit D: frdD (Rv1555).
  Pyruvate => (S)-2-Acetolactate. (S)-2-Acetolactate + CO2 <=> 2 Pyruvate (R00226, EC 2.2.1.6). Catalysed by acetolactate synthase I/II/III large subunit: ilvB1 (Rv3003c), ilvB2 (Rv3470c), ilvX (Rv3509c); acetolactate synthase I/III small subunit: ilvN (Rv3002c).
  Pyruvate => Acetyl-CoA. 2 Reduced ferredoxin + Acetyl-CoA + CO2 + 2 H+ <=> 2 Oxidized ferredoxin + Pyruvate + CoA (R01196, EC 1.2.7.11). Catalysed by 2-oxoglutarate/2-oxoacid ferredoxin oxidoreductase subunit alpha: Rv2455c; 2-oxoglutarate/2-oxoacid ferredoxin oxidoreductase subunit beta: Rv2454c.
  Butanal => Butanoyl-CoA. Butanal + CoA + NAD+ <=> Butanoyl-CoA + NADH + H+ (R01172, EC 1.2.1.10). Catalysed by acetaldehyde dehydrogenase: hsaG (Rv3535c).
  Crotonoyl-CoA <=> (S)-3-Hydroxybutanoyl-CoA. (S)-3-Hydroxybutanoyl-CoA <=> Crotonoyl-CoA + H2O (R03026, EC 4.2.1.17). Catalysed by enoyl-CoA hydratase: echA8 (Rv1070c), echA12 (Rv1472), echA14 (Rv2486), echA17 (Rv3039c); 3-hydroxyacyl-CoA dehydrogenase / enoyl-CoA hydratase / 3-hydroxybutyryl-CoA epimerase: fadB (Rv0860).
  (S)-3-Hydroxybutanoyl-CoA <=> Acetoacetyl-CoA. (S)-3-Hydroxybutanoyl-CoA + NAD+ <=> Acetoacetyl-CoA + NADH + H+ (R01975, EC 1.1.1.35). Catalysed by 3-hydroxyacyl-CoA dehydrogenase / enoyl-CoA hydratase / 3-hydroxybutyryl-CoA epimerase: fadB.
  (S)-3-Hydroxybutanoyl-CoA <=> Acetoacetyl-CoA. (S)-3-Hydroxybutanoyl-CoA + NADP+ <=> Acetoacetyl-CoA + NADPH + H+ (R01976, EC 1.1.1.157). Catalysed by 3-hydroxybutyryl-CoA dehydrogenase: fadB2 (Rv0468), fadB3 (Rv1715).
  (S)-3-Hydroxybutanoyl-CoA <=> (R)-3-Hydroxybutanoyl-CoA (R03276, EC 5.1.2.3). Catalysed by 3-hydroxyacyl-CoA dehydrogenase / enoyl-CoA hydratase / 3-hydroxybutyryl-CoA epimerase: fadB.

## Compounds on the reference map, across all species
Pyruvate; Acetyl-CoA; L-Glutamate; 2-Oxoglutarate; Succinate; Succinyl-CoA; Fumarate; Methanol; Butanoyl-CoA; Acetoacetate; Acetone; Succinate semialdehyde; Butanoic acid; Acetoacetyl-CoA; 4-Aminobutanoate; (S)-3-Hydroxy-3-methylglutaryl-CoA; (R)-Malate; Diacetyl; (R)-Acetoin; Crotonoyl-CoA; 4-Hydroxybutanoic acid; (R)-3-Hydroxybutanoate; (S)-3-Hydroxybutanoyl-CoA; Maleic acid; Butanal; (S)-Acetoin; Propan-2-ol; Vinylacetyl-CoA; Glutaconyl-1-CoA; Butanoylphosphate; 2-Hydroxyglutarate; (R,R)-Butane-2,3-diol; (S,S)-Butane-2,3-diol; 2-Hydroxyglutaryl-CoA; (R)-3-Hydroxybutanoyl-CoA; (R)-3-((R)-3-Hydroxybutanoyloxy)butanoate; (S)-2-Acetolactate; 1-Butanol; Poly-beta-hydroxybutyrate; 3-Butynoate; 3-Butyn-1-al; 3-Butyn-1-ol; 4-Hydroxybutyryl-CoA; Methyl acetate; meso-2,3-Butanediol; Propane; Butane

## Modules complete in this genome
  GABA (gamma-Aminobutyrate) shunt (M00027)

## Related pathways
  Glycolysis / Gluconeogenesis; Citrate cycle (TCA cycle); Alanine, aspartate and glutamate metabolism; Arginine and proline metabolism; Pyruvate metabolism; Vitamin B6 metabolism
